A KEGG organism pathway
Organism: Clavispora lusitaniae CBS 6936 (Eukaryotes > Fungi > Ascomycetes > Pichiomycetes)
The steps and any description are KEGG's general ones. This genome's genes are matched to them by orthology.

Interactions and regulation (reference wiring, genes placed by orthology):
* D-Glucose is linked to the complex of A9F13_27g00121 [GPR1] + A9F13_07g01925 [GNAI] (relation type not given).
* The complex of A9F13_27g00121 [GPR1] + A9F13_07g01925 [GNAI] activates A9F13_08g02596 [adenylate cyclase].
* A9F13_01g02420 [KRAS]/A9F13_03g00880 [KRAS] activates A9F13_08g02596 [adenylate cyclase].
* The complex of A9F13_24g00099 [DDC1] + A9F13_11g02398 [MEC3] + A9F13_08g00550 [HRAD1] binds A9F13_27g00561 [HRAD17].
* The complex of A9F13_24g00099 [DDC1] + A9F13_11g02398 [MEC3] + A9F13_08g00550 [HRAD1] activates A9F13_07g02453 [MEC1].
* A9F13_07g02453 [MEC1] activates A9F13_13g00946 [RAD9] and A9F13_18g00440 [RAD53] by phosphorylation.
* A9F13_18g00440 [RAD53] activates A9F13_06g02750 [CDC5] by phosphorylation.
* A9F13_06g02750 [CDC5] indirectly activates A9F13_01g04653 [CDC14].
* A9F13_01g04653 [CDC14] indirectly activates A9F13_14g01133 [CDC28].
* A9F13_14g01133 [CDC28] inhibits A9F13_08g01914 [AMA1] by phosphorylation.
* A9F13_13g00946 [RAD9] activates A9F13_18g00440 [RAD53].
* A9F13_27g00561 [HRAD17] activates A9F13_07g02453 [MEC1].
* The complex of A9F13_28g00198 [MAD2] + A9F13_01g09702 [MAD1] inhibits the complex of A9F13_04g00242 [APC1] group (A9F13_04g00242 [APC1], A9F13_06g02618 [APC2], A9F13_01g01804 [APC3], A9F13_17g01122 [APC4], A9F13_02g01947 [APC5], A9F13_25g00649 [APC6], A9F13_09g00550 [APC8], A9F13_05g00693 [APC10], A9F13_02g00275 [APC11]) + A9F13_02g04191 [CDC20].
* The complex of A9F13_14g01133 [CDC28] + A9F13_10g01397 [CLN3] activates the complex of A9F13_06g00858 [SWI6] + A9F13_20g00154 [SWI4] by phosphorylation.
* A9F13_05g01353 [PKA]/A9F13_15g00605 [PKA] activates A9F13_02g02442 [EFG1] by phosphorylation.
* A9F13_01g02981 [SWE1] inhibits A9F13_14g01133 [CDC28] by phosphorylation.
* A9F13_05g01353 [PKA]/A9F13_15g00605 [PKA] inhibits A9F13_04g00715 [RIM15] by phosphorylation.
* A9F13_04g00715 [RIM15] activates A9F13_01g06248 [UME6] by phosphorylation.
* A9F13_01g06248 [UME6] represses expression of A9F13_19g00935 [IME2].
* A9F13_19g00935 [IME2] activates A9F13_05g03267 [NDT80]/A9F13_08g02112 [NDT80] by phosphorylation.
* A9F13_05g03267 [NDT80]/A9F13_08g02112 [NDT80] induces expression of A9F13_27g00275 [SPS1], A9F13_11g02310 [SPR3], A9F13_02g00792 [CLB3_4] and A9F13_06g02750 [CDC5].
* A9F13_14g01133 [CDC28] activates A9F13_11g00858 [CDC6] by phosphorylation.
* A9F13_11g00858 [CDC6] binds A9F13_09g00088 [ORC1] group (A9F13_09g00088 [ORC1], A9F13_03g03454 [ORC2], A9F13_10g00110 [ORC3], A9F13_03g00715 [ORC4], A9F13_17g01309 [ORC5], A9F13_01g01881 [ORC6]).
* A9F13_09g00088 [ORC1] group binds A9F13_13g00726 [MCM5] group (A9F13_13g00726 [MCM5], A9F13_04g03608 [MCM7], A9F13_12g00352 [MCM4], A9F13_05g03146 [MCM2], A9F13_33g00077 [MCM3], A9F13_01g03784 [MCM6]).
* A9F13_23g00319 [CDC45] binds A9F13_13g00726 [MCM5] group.
* The complex of A9F13_10g01859 [CDC7] + A9F13_05g00242 [DBF4] activates A9F13_13g00726 [MCM5] group by phosphorylation.

Genes:
* A9F13_11g01672: putative phosphatidylinositol kinase-related protein kinase [K07203; EC 2.7.11.1]
* A9F13_10g01397: putative G1/S-specific cyclin [K06646]
* A9F13_14g01133: putative cyclin-dependent kinase [K04563; EC 2.7.11.22]
* A9F13_20g00154: hypothetical protein [K06649]
* A9F13_06g00858: putative transcriptional regulator [K06648]
* A9F13_02g03366: putative glucose sensor [K08139]
* A9F13_08g02233: putative galactose transporter [K08139]
* A9F13_08g02255: putative galactose transporter [K08139]
* A9F13_08g02266: putative galactose transporter [K08139]
* A9F13_09g02640: putative high-affinity glucose transporter [K08139]
* A9F13_27g00187: putative AMP-activated serine/threonine-protein kinase catalytic subunit [K12761; EC 2.7.11.1]
* A9F13_27g00121: putative glucose receptor protein [K12762]
* A9F13_07g01925: putative guanine nucleotide-binding protein subunit [K04630]
* A9F13_01g02420: putative GTP-binding protein [K07827]
* A9F13_03g00880: putative Ras family GTPase [K07827]
* A9F13_08g02596: putative adenylate cyclase [K01768; EC 4.6.1.1]
* A9F13_05g01353: putative cAMP-dependent protein kinase catalytic subunit [K04345; EC 2.7.11.11]
* A9F13_15g00605: putative cAMP-dependent protein kinase type [K04345; EC 2.7.11.11]
* A9F13_02g02442: putative cell pattern formation-associated protein [K12763]
* A9F13_19g00935: putative protein kinase [K12765; EC 2.7.11.1]
* A9F13_11g00858: putative AAA family ATPase [K02213]
* A9F13_09g00088: putative origin recognition complex subunit [K02603]
* A9F13_03g03454: putative origin recognition complex subunit [K02604]
* A9F13_10g00110: putative origin recognition complex subunit [K02605]
* A9F13_03g00715: putative origin recognition complex subunit [K02606]
* A9F13_17g01309: putative origin recognition complex subunit [K02607]
* A9F13_01g01881: putative origin recognition complex subunit [K02608]
* A9F13_05g03146: putative DNA helicase [K02540; EC 5.6.2.3]
* A9F13_33g00077: putative DNA helicase [K02541; EC 5.6.2.3]
* A9F13_12g00352: putative DNA helicase [K02212; EC 5.6.2.3]
* A9F13_13g00726: putative DNA helicase [K02209; EC 5.6.2.3]
* A9F13_01g03784: putative DNA helicase [K02542; EC 5.6.2.3]
* A9F13_04g03608: putative DNA helicase [K02210; EC 5.6.2.3]
* A9F13_23g00319: putative DNA replication initiation factor [K06628]
* A9F13_10g01859: putative serine/threonine protein kinase [K02214; EC 2.7.11.1]
* A9F13_05g00242: putative protein serine/threonine kinase activating protein [K02309]
* A9F13_04g00715: putative protein kinase [K12767; EC 2.7.11.36]
* A9F13_01g06248: hypothetical protein [K09243]
* A9F13_15g01298: putative meiosis-specific protein [K10878]
* A9F13_05g03267: putative meiosis-specific transcription factor [K12769]
* A9F13_08g02112: putative transcription factor [K12769]
* A9F13_27g00275: putative serine/threonine protein kinase [K12771; EC 2.7.11.1]
* A9F13_11g02310: putative septin [K12773]
* A9F13_02g00792: putative g2/mitotic-specific cyclin [K06659]
* A9F13_06g02750: putative serine/threonine-protein kinase [K06660; EC 2.7.11.21]
* A9F13_03g02684: putative kinetochore protein [K12575]
* A9F13_01g04653: putative phosphoprotein phosphatase [K06639; EC 3.1.3.16, 3.1.3.48]
* A9F13_06g03047: putative serine/threonine-protein phosphatase [K06269; EC 3.1.3.16]
* A9F13_11g01529: putative serine/threonine-protein phosphatase [K06269; EC 3.1.3.16]
* A9F13_17g00088: putative serine/threonine-protein phosphatase [K06269; EC 3.1.3.16]
* A9F13_01g02981: putative tyrosine protein kinase [K03114; EC 2.7.11.1]
* A9F13_11g02398: putative DNA damage checkpoint control protein [K02544]
* A9F13_24g00099: putative DNA damage checkpoint protein [K06663]
* A9F13_08g00550: putative DNA damage checkpoint control protein [K02830; EC 3.1.11.2]
* A9F13_27g00561: putative checkpoint protein [K06662]
* A9F13_07g02453: putative serine/threonine-protein kinase [K02543]
* A9F13_13g00946: hypothetical protein [K06661]
* A9F13_18g00440: putative serine/threonine-protein kinase [K02831; EC 2.7.11.-]
* A9F13_22g00583: putative structural maintenance of chromosomes protein [K06636]
* A9F13_24g00231: hypothetical protein [K06669]
* A9F13_13g01870: putative cohesin subunit [K06671]
* A9F13_28g00198: putative spindle assembly checkpoint component [K02537]
* A9F13_01g09702: putative spindle assembly checkpoint component [K06679]
* A9F13_04g00242: putative anaphase promoting complex subunit [K03348]
* A9F13_06g02618: putative anaphase promoting complex subunit [K03349]
* A9F13_01g01804: hypothetical protein [K03350]
* A9F13_17g01122: putative anaphase promoting complex subunit [K03351]
* A9F13_02g01947: putative anaphase promoting complex subunit [K03352]
* A9F13_25g00649: putative anaphase promoting complex subunit [K03353]
* A9F13_09g00550: putative anaphase promoting complex subunit [K03355]
* A9F13_05g00693: putative anaphase promoting complex subunit [K03357]
* A9F13_02g00275: putative anaphase promoting complex subunit [K03358]
* A9F13_02g04191: putative ubiquitin-protein transferase activating protein [K03363]
* A9F13_21g00187: putative protein kinase [K02178; EC 2.7.11.1]
* A9F13_13g00594: putative protein phosphatase 2A regulatory subunit [K11584]
* A9F13_02g03036: putative serine/threonine-protein phosphatase [K04382; EC 3.1.3.16]
* A9F13_01g06798: putative protein phosphatase structural subunit [K03456]
* A9F13_08g01914: putative meiosis-specific APC/C activator protein [K12782]
* A9F13_14g01012: putative serine/threonine protein kinase [K06683; EC 2.7.11.1]
* A9F13_13g00638: putative transcriptional regulator

This pathway is Meiosis - yeast - Clavispora lusitaniae CBS 6936.
KEGG pathway clus04113
Class: Cellular Processes > Cell growth and death

During meiosis, a single round of DNA replication is followed by two rounds of chromosome segregation, called meiosis I and meiosis II. At meiosis I, one pair of sister chromatids recombines with, then segregates from, its homologous pair, while the sister chromatids segregate from each other at meoisis II. In yeast, the switch to enter growth phase or meiosis phase is controlled by nutritional signals. At the onset of meiosis, nutritional signaling pathways converge on transcriptional regulation of Ime1. Ime1 is a transcriptional activator to promote expression of early meiosis-specific genes required for pre-meiotic DNA replication and meiotic recombination. Two of the early meiosis-specific genes, a transcriptional activator, Ndt80, and a CDK2 homolog, Ime2, are required for the transcription of middle meiosis-specific genes, which includes B-type cyclin genes and genes involved in spore wall formation. Polo-like kinase Cdc5, whose expression is activated by Ndt80, is required for the critical step in meiotic progression. Cdc5 regulates sister-kinetochore co-orientation by promoting the localization of Mam1 and Lrs4, components of the co-orientation complex, to kinetochores. Cdc5 also phosphorylates the meiotic cohesin subunit Rec8, which is essential for its cleavage and removal by separase. Moreover, Cdc5 promotes the release of protein phosphatase Cdc14 from the nuclezus, which is required for anaphase I spindle disassembly and exit from meiosis I. The centromeric protein Sgo1 is a key regulator of meiotic chromosome segregation. Sgo1 with PP2A may protect pericentromeric but not arm cohesion of sister chromatids during meiosis I. Sgo1 then disappears at meiosis II to allow sister chromatids to separate.
